Protoheme biosynthesis in Cryptotermes secundus

Class: Porphyrin-containing compound metabolism. Proteins placed by automatic annotation (unreviewed entries).

Sub-pathway: protoheme from protoporphyrin-IX
Step 1 of 1: protoporphyrin ferrochelatase (EC 4.98.1.1). Genes: FeCh_3 (B7P43_G04016, A0A2J7RC77)
  heme b + 2 H(+) = protoporphyrin IX + Fe(2+) [RHEA:22584]
